# LOC106316926 targets (part 1 of 2)

Organism: Brassica oleracea
Source: PlantRegMap

Genes with the motif in their promoter (2303):
LOC106316010, LOC106327485, LOC106326688, LOC106307626, LOC106327512, LOC106305973, LOC106295003, LOC106310084, LOC106330403, LOC106324059, LOC106342853, LOC106340309, LOC106338229, LOC106307514, LOC106326101, LOC106339785, TRNAR-UCU, LOC106328259, LOC106319130, LOC106317359, LOC106296346, LOC106331691, LOC106309576, LOC106303370, LOC106321425,
LOC106333609, LOC106302968, LOC106328950, LOC106336075, LOC106300121, LOC106307233, LOC106340664, LOC106295927, LOC106306812, LOC106306138, LOC106312599, LOC106326571, LOC106297245, LOC106339663, LOC106335379, LOC106318863, LOC106307752, LOC106344427, LOC106327065, LOC106344325, LOC106318260, LOC106304151, LOC106344935, LOC106315771, LOC106303806,
LOC106324046, LOC106309322, LOC106331799, LOC106293857, LOC106304139, LOC106294107, LOC106331396, LOC106326857, LOC106301570, LOC106300545, LOC106326301, LOC106314704, LOC106307731, LOC106319515, LOC106336372, LOC106299573, LOC106337921, LOC106336705, LOC106295560, LOC106314212, LOC106334870, LOC106326621, LOC106306121, LOC106337106, LOC106323259,
LOC106324181, LOC106313459, LOC106305009, LOC106343108, LOC106337480, LOC106343760, LOC106328450, LOC106337867, LOC106319317, LOC106333028, LOC106323784, LOC106305855, LOC106303905, LOC106299980, LOC106303609, LOC106314903, LOC106324746, LOC106330826, LOC106296943, LOC106318512, LOC106303485, LOC106337765, LOC106318170, LOC106293388, LOC106322436,
LOC106333900, LOC106306592, LOC106323237, LOC106337417, LOC106294542, LOC106343037, LOC106299702, LOC106318429, LOC106301619, LOC106302024, LOC106309596, LOC106326492, LOC106315839, LOC106314504, LOC106299577, LOC106296236, orf100b, LOC106300250, LOC106311076, LOC106305313, LOC106324668, LOC106332301, LOC106323327, LOC106322745, LOC106337436,
LOC106302294, LOC106300538, LOC106305971, LOC106336267, LOC106301988, LOC106314819, LOC106319489, LOC106312009, LOC106331660, LOC106330734, TRNAD-GUC, LOC106304199, LOC106334132, LOC106297967, LOC106329722, LOC106296075, LOC106331497, LOC106320937, LOC106308435, LOC106334090, LOC106334805, LOC106318038, LOC106330185, LOC106318959, LOC106322622,
LOC106303033, LOC106305486, LOC106321926, LOC106316052, LOC106342760, LOC106319547, LOC106338876, LOC106317218, LOC106296214, LOC106336631, LOC106293176, LOC106305714, LOC106328028, LOC106338886, LOC106329409, LOC106315426, LOC106336301, LOC106292975, LOC106292379, LOC106316269, LOC106341256, LOC106314775, LOC106330868, LOC106306629, LOC106320119,
LOC106301475, LOC106322435, LOC106331712, LOC106332315, LOC106328476, LOC106329161, LOC106299848, LOC106292847, LOC106295708, LOC106303418, LOC106319979, LOC106299942, LOC106303510, LOC106301663, LOC106293369, LOC106304160, LOC106312859, LOC106336622, LOC106326673, LOC106320818, LOC106342068, LOC106309175, LOC106315455, LOC106317246, LOC106337473,
LOC106343312, LOC106344278, LOC106306034, LOC106302471, LOC106325309, LOC106319020, LOC106311156, LOC106303346, LOC106330752, LOC106317411, LOC106294644, atp9, LOC106300003, LOC106316642, LOC106342047, LOC106322838, LOC106320707, LOC106295872, LOC106294568, LOC106311951, LOC106298983, LOC106302453, LOC106335838, LOC106310456, LOC106311178,
LOC106295855, LOC106333533, LOC106296238, LOC106318517, LOC106331367, LOC106324060, LOC106321264, LOC106311800, LOC106307485, LOC106321474, LOC106330011, LOC106300732, LOC106308669, LOC106302539, LOC106302530, TRNAR-CCU, LOC106340649, LOC106329393, LOC106298299, LOC106312805, LOC106335577, LOC106308465, LOC106321246, LOC106323882, LOC106300277,
LOC106309562, LOC106334126, LOC106328623, LOC106329256, LOC106295417, LOC106304257, LOC106299938, LOC106308265, LOC106328880, LOC106312818, LOC106295493, LOC106324703, LOC106331790, LOC106324921, LOC106325442, LOC106307442, LOC106310003, LOC106294533, LOC106326965, LOC106322508, LOC106329041, LOC106324247, LOC106331650, LOC106293478, LOC106333204,
LOC106312256, LOC106292678, LOC106302327, LOC106339310, LOC106294578, LOC106297509, LOC106319522, LOC106306594, LOC106304282, LOC106339757, LOC106314939, LOC106310451, LOC106294680, LOC106298855, LOC106300227, LOC106327677, LOC106306125, LOC106340176, LOC106295197, LOC106292806, LOC106334918, LOC106328318, LOC106292793, LOC106294229, LOC106340095,
LOC106323529, LOC106307228, LOC106300769, LOC106328050, LOC106300165, LOC106329078, LOC106311839, LOC106327846, LOC106309595, LOC106330514, LOC106305130, LOC106339928, LOC106303465, LOC106337880, LOC106299279, LOC106294315, LOC106308075, LOC106308196, LOC106317568, LOC106324743, LOC106336049, LOC106305250, LOC106341761, LOC106297007, LOC106330192,
LOC106336865, LOC106333700, LOC106334171, LOC106331742, LOC106334910, LOC106305735, LOC106302018, LOC106294361, LOC106301145, LOC106309282, LOC106336044, LOC106294874, LOC106340927, LOC106332608, LOC106307700, LOC106313065, LOC106303628, LOC106309447, LOC106317448, LOC106318873, LOC106343822, LOC106333355, LOC106308251, LOC106297047, LOC106319496,
LOC106338464, LOC106301022, LOC106318801, LOC106324694, LOC106323410, LOC106336586, LOC106345052, LOC106327339, LOC106327465, LOC106338809, LOC106301290, LOC106301983, LOC106334679, LOC106343424, LOC106294525, LOC106293240, LOC106303677, LOC106306089, LOC106293028, LOC106327683, LOC106294214, LOC106331551, LOC106320108, LOC106308540, LOC106324222,
LOC106343696, LOC106323796, LOC106341464, LOC106307748, LOC106329247, LOC106303511, LOC106340262, LOC106344159, LOC106329392, LOC106307270, LOC106326387, LOC106328997, LOC106326168, LOC106292572, LOC106333176, LOC106293485, LOC106306352, LOC106308446, LOC106323519, LOC106341380, LOC106338246, LOC106319216, LOC106307087, LOC106328863, LOC106299175,
LOC106311177, LOC106327474, LOC106319087, LOC106317865, LOC106339289, LOC106322000, LOC106317072, LOC106340568, LOC106328759, LOC106313289, LOC106337913, LOC106334966, LOC106316571, TRNAA-UGC, LOC106292554, LOC106321771, LOC106310568, LOC106296169, LOC106334151, LOC106297450, LOC106320530, LOC106303225, LOC106329882, LOC106342768, LOC106318107,
LOC106324071, LOC106299045, LOC106304508, LOC106331391, TRNAG-GCC, LOC106303710, LOC106334965, LOC106339632, LOC106332671, LOC106297913, LOC106305769, LOC106343247, LOC106333005, LOC106299978, LOC106299144, LOC106337902, LOC106310410, LOC106311642, LOC106338795, LOC106329530, TRNAV-CAC, rps7, LOC106319663, LOC106313806, LOC106338869,
LOC106298975, LOC106305720, LOC106336754, LOC106321406, LOC106324040, LOC106301735, LOC106296827, LOC106339054, LOC106323739, LOC106300670, LOC106308039, LOC106305930, LOC106301077, LOC106294447, LOC106325764, LOC106317873, LOC106331445, LOC106322613, LOC106342325, LOC106338839, LOC106308677, LOC106321577, LOC106310468, LOC106294330, LOC106331340,
LOC106336675, LOC106336149, LOC106324054, LOC106337751, LOC106306395, LOC106321718, LOC106333420, LOC106343268, LOC106325740, LOC106330915, LOC106318321, LOC106325543, LOC106309108, LOC106305799, LOC106333547, LOC106301334, LOC106298811, LOC106327230, LOC106318239, LOC106306723, LOC106315499, LOC106295537, LOC106326999, LOC106297516, LOC106315776,
LOC106341505, LOC106309825, LOC106319488, LOC106296283, LOC106317761, LOC106292712, LOC106314083, LOC106336553, LOC106301231, LOC106335304, LOC106308155, LOC106318274, LOC106307636, LOC106341192, LOC106298582, LOC106327005, LOC106332752, LOC106339764, LOC106337477, LOC106299070, LOC106326516, LOC106344122, LOC106325927, LOC106317866, LOC106345024,
LOC106324139, LOC106317889, LOC106335494, LOC106331726, LOC106335912, LOC106332035, LOC106342501, LOC106319046, LOC106331680, LOC106337764, LOC106327506, LOC106312146, LOC106302972, LOC106310519, LOC106342732, LOC106313718, LOC106315348, LOC106299561, LOC106302352, LOC106338218, LOC106308664, LOC106318275, LOC106313516, LOC106292234, LOC106303583,
LOC106324188, LOC106331617, LOC106328551, LOC106302349, LOC106336609, LOC106344353, LOC106320434, LOC106302671, LOC106316150, LOC106294707, LOC106312804, LOC106339380, LOC106340249, LOC106329596, LOC106330857, LOC106338343, LOC106309329, LOC106320932, LOC106297750, LOC106327087, LOC106331014, LOC106313618, LOC106301433, LOC106310742, LOC106318720,
LOC106318240, LOC106341773, LOC106325480, LOC106330021, LOC106320493, LOC106314414, LOC106322708, LOC106302063, LOC106343622, LOC106299282, LOC106311627, LOC106316201, LOC106306172, LOC106333726, LOC106320533, LOC106334597, LOC106293938, LOC106320660, LOC106334677, LOC106336970, LOC106326738, LOC106324591, LOC106294098, LOC106319209, LOC106299988,
LOC106295361, LOC106308958, LOC106344022, LOC106328573, LOC106339854, LOC106296136, LOC106296889, LOC106315256, LOC106337589, LOC106334611, LOC106320294, LOC106339858, LOC106329683, LOC106345015, LOC106322954, LOC106322472, LOC106327983, LOC106328652, LOC106325094, LOC106332069, LOC106319151, LOC106299924, LOC106307481, LOC106300044, LOC106305404,
LOC106324640, LOC106341386, LOC106344466, LOC106320723, LOC106325034, LOC106303142, LOC106314625, LOC106295692, LOC106331370, LOC106333863, LOC106295583, LOC106322651, LOC106316495, LOC106335399, LOC106300376, LOC106315223, LOC106301435, LOC106340983, LOC106344913, LOC106299895, LOC106325751, LOC106312482, LOC106330070, LOC106329325, LOC106300812,
LOC106314338, LOC106326404, LOC106328719, LOC106312074, LOC106315529, LOC106342330, LOC106296162, LOC106328777, LOC106331388, LOC106339881, LOC106339061, LOC106334802, LOC106310721, LOC106313798, LOC106325032, LOC106332599, LOC106343766, LOC106298200, LOC106314409, LOC106309931, LOC106302538, LOC106326121, LOC106314201, LOC106322671, LOC106297101,
LOC106315091, LOC106294923, LOC106313747, LOC106309730, TRNAI-UAU, LOC106343867, LOC106337343, LOC106330378, LOC106326650, LOC106334260, LOC106337873, LOC106307273, LOC106322525, TRNAR-ACG, LOC106292201, LOC106322973, LOC106320257, LOC106323911, LOC106326776, LOC106313567, LOC106305775, LOC106301237, LOC106305487, LOC106327063, LOC106314306,
LOC106300731, LOC106295313, LOC106319528, LOC106307936, LOC106308689, LOC106332149, LOC106302816, LOC106339484, LOC106336833, LOC106338902, LOC106295144, LOC106319931, LOC106329595, LOC106298444, LOC106344483, LOC106319487, LOC106294157, LOC106315175, LOC106302581, LOC106293040, LOC106300239, LOC106303387, LOC106321248, LOC106310990, LOC106330266,
LOC106309493, LOC106316180, LOC106328588, LOC106301302, LOC106320136, LOC106343585, LOC106307873, LOC106306887, LOC106301859, LOC106313276, LOC106306946, LOC106340072, LOC106312753, LOC106325258, LOC106337420, LOC106327425, LOC106323224, LOC106299965, LOC106335454, LOC106327044, LOC106305011, LOC106312536, LOC106310264, LOC106327877, LOC106331975,
LOC106326163, LOC106315302, LOC106311718, LOC106337508, LOC106334598, LOC106313027, LOC106323889, LOC106332095, LOC106333103, LOC106337958, LOC106327203, LOC106299161, LOC106318476, LOC106336614, TRNAL-CAG, LOC106333844, LOC106335100, LOC106339409, LOC106344175, LOC106328182, LOC106323461, LOC106338851, LOC106301888, LOC106310508, LOC106295930,
LOC106331506, LOC106312050, LOC106295835, LOC106334557, LOC106321109, LOC106309828, LOC106335687, LOC106338943, LOC106336965, LOC106328808, LOC106315949, LOC106318777, LOC106344007, LOC106343642, LOC106336760, LOC106344079, LOC106329671, LOC106307418, LOC106310766, LOC106314700, LOC106341041, LOC106331245, LOC106319104, LOC106323068, LOC106321032,
LOC106299105, LOC106295649, LOC106296925, LOC106313991, LOC106327616, LOC106310259, LOC106298302, LOC106320969, LOC106292221, LOC106330718, LOC106328894, LOC106312817, LOC106341494, LOC106306428, LOC106326287, LOC106327865, LOC106315687, LOC106341969, LOC106319192, LOC106320896, LOC106319554, LOC106301269, LOC106310592, LOC106316619, LOC106300549,
LOC106308802, LOC106342771, LOC106302901, TRNAG-CCC, LOC106294738, LOC106326654, LOC106336302, LOC106312874, LOC106294074, LOC106308030, LOC106318227, LOC106335102, LOC106319359, LOC106299839, LOC106323680, LOC106296058, LOC106303371, LOC106319949, LOC106333957, LOC106334430, LOC106325385, LOC106300591, LOC106311932, LOC106309740, LOC106320079,
LOC106308093, LOC106332146, LOC106306321, LOC106336762, LOC106317836, LOC106320893, LOC106312179, LOC106338398, LOC106339203, LOC106329257, LOC106316656, LOC106305797, LOC106338014, LOC106332085, LOC106323042, LOC106318012, LOC106327083, LOC106318735, LOC106334452, LOC106324394, LOC106293258, LOC106323000, LOC106336909, LOC106307548, LOC106300620,
LOC106331829, LOC106327692, LOC106306579, LOC106312637, LOC106300309, LOC106336125, LOC106294453, LOC106306386, LOC106331194, LOC106339630, LOC106339498, LOC106324459, LOC106332729, LOC106342114, LOC106342687, LOC106338414, LOC106301069, LOC106296126, LOC106316557, LOC106335832, LOC106327033, LOC106344651, LOC106297391, LOC106293013, LOC106312274,
LOC106311440, LOC106331665, LOC106316111, LOC106325841, LOC106344765, LOC106316387, LOC106304734, LOC106343096, LOC106320801, LOC106310875, LOC106306687, LOC106344522, LOC106325801, LOC106295095, LOC106306455, LOC106302872, LOC106322818, LOC106316163, LOC106336271, LOC106292983, LOC106307056, LOC106317099, LOC106336589, LOC106323061, LOC106325735,
LOC106322438, LOC106332140, LOC106305765, LOC106313983, LOC106305723, LOC106323081, LOC106335446, LOC106330093, LOC106329672, LOC106315311, LOC106313880, LOC106343316, LOC106313971, LOC106306493, LOC106296094, LOC106326873, LOC106337287, LOC106312333, LOC106317870, LOC106322698, LOC106292245, LOC106307661, LOC106298554, LOC106324296, LOC106297997,
LOC106296031, LOC106324803, LOC106292332, LOC106342591, LOC106308285, LOC106343483, TRNAE-UUC, LOC106317644, LOC106335074, LOC106326273, LOC106306163, LOC106313243, LOC106295085, LOC106306768, LOC106297779, LOC106333118, LOC106318376, LOC106301462, LOC106311095, LOC106304447, LOC106302951, LOC106335389, LOC106334469, LOC106298411, LOC106323369,
LOC106332462, LOC106304250, LOC106337693, LOC106330668, LOC106295910, LOC106296345, LOC106335975, LOC106343936, LOC106335889, LOC106305724, LOC106314746, LOC106334634, LOC106309394, LOC106335212, LOC106337970, LOC106295195, LOC106324810, LOC106322993, LOC106324320, LOC106327564, LOC106292804, LOC106305737, LOC106319575, LOC106314591, LOC106307217,
LOC106331492, LOC106341663, LOC106336459, LOC106303893, LOC106304837, LOC106324490, LOC106342334, LOC106302950, LOC106342594, LOC106301923, LOC106323367, LOC106309756, LOC106301472, LOC106328942, LOC106319351, LOC106340012, LOC106338283, LOC106303058, LOC106319155, LOC106300911, LOC106311728, LOC106303725, TRNAV-AAC, LOC106341794, LOC106309056,
LOC106319491, LOC106334453, LOC106299889, LOC106302512, LOC106331231, LOC106342987, LOC106311520, LOC106332305, LOC106326493, LOC106320785, LOC106335082, LOC106294928, LOC106328489, LOC106309154, LOC106306873, LOC106327938, LOC106307730, LOC106304371, LOC106331779, LOC106328298, LOC106342946, LOC106308705, LOC106316429, LOC106312199, LOC106324448,
LOC106322803, LOC106332424, LOC106332619, LOC106314799, LOC106304041, LOC106335362, LOC106325541, LOC106303930, LOC106292881, LOC106344378, LOC106314129, LOC106316582, LOC106308770, LOC106319722, LOC106312517, LOC106310507, LOC106312569, LOC106331385, LOC106344998, LOC106300054, LOC106317323, LOC106299321, LOC106333639, LOC106322555, LOC106309650,
LOC106329288, LOC106332585, LOC106335154, LOC106292799, LOC106315277, LOC106332536, LOC106332726, LOC106329075, LOC106318455, LOC106296587, LOC106300515, LOC106326356, LOC106311420, LOC106329407, LOC106342313, LOC106317727, LOC106312042, LOC106342091, LOC106292836, LOC106295147, LOC106297628, LOC106318108, LOC106293018, LOC106307974, LOC106308578,
LOC106338108, LOC106320289, LOC106300728, LOC106340436, LOC106318614, LOC106318711, LOC106306370, LOC106306466, LOC106312186, LOC106320270, LOC106344957, LOC106301581, LOC106306878, LOC106328119, LOC106315768, LOC106321651, LOC106340149, LOC106304233, LOC106314332, LOC106312757, LOC106341302, LOC106337576, LOC106296278, LOC106343892, LOC106301354,
LOC106292864, LOC106307177, LOC106310904, LOC106309502, LOC106330374, LOC106316098, LOC106308979, LOC106332154, LOC106306991, LOC106320970, LOC106336317, LOC106342651, LOC106312172, LOC106308643, LOC106339220, LOC106338360, LOC106334118, LOC106312089, LOC106307921, LOC106307174, LOC106343773, LOC106299954, LOC106335644, LOC106315199, LOC106332621,
LOC106296869, LOC106343970, LOC106344908, LOC106343957, LOC106328246, LOC106330267, LOC106301639, LOC106297115, LOC106309020, LOC106294647, LOC106303669, LOC106305582, LOC106296890, LOC106341263, LOC106335875, LOC106342802, LOC106324772, LOC106303702, LOC106329269, LOC106296664, LOC106329884, LOC106336355, LOC106300268, LOC106336776, LOC106336306
